Pathway: Bacterial secretion system - Aureimonas altamirensis
KEGG pathway aalm03070
Organism: Aureimonas altamirensis (Prokaryotes > Bacteria > Alphaproteobacteria > Aureimonas)
Projected from a reference pathway through KEGG orthologs, so not all of it need apply to this organism.
Only part of this genome's gene assignments is listed here.
Class: Environmental Information Processing > Membrane transport

[Genes]
- secA (LUX29_04900): preprotein translocase subunit SecA [K03070; EC 7.4.2.8]
- secB (LUX29_02735): preprotein translocase subunit SecB [K03071]
- secE (LUX29_16905): preprotein translocase subunit SecE [K03073]
- secG (LUX29_14910): preprotein translocase subunit SecG [K03075]
- secY (LUX29_16740): preprotein translocase subunit SecY [K03076]
- ffh (LUX29_05375): signal recognition particle subunit SRP54 [K03106; EC 3.6.5.4]
- ftsY (LUX29_05355): fused signal recognition particle receptor [K03110]
- tatB (LUX29_11180): sec-independent protein translocase protein TatB [K03117]
- tatC (LUX29_11185): sec-independent protein translocase protein TatC [K03118]
- yajC (LUX29_11215): preprotein translocase subunit YajC [K03210]
- yidC (LUX29_21010): YidC/Oxa1 family membrane protein insertase [K03217]
- LUX29_07925: HlyD family type I secretion periplasmic adaptor subunit [K11003]
- LUX29_07920: type I secretion system permease/ATPase [K11004]
- secD (LUX29_11220): SecD/SecF fusion protein [K12257]
- LUX29_11120: TolC family outer membrane protein [K12340]
